A KEGG organism pathway
Organism: Flavobacterium litorale (Prokaryotes > Bacteria > Bacteroidota > Flavobacterium)
The steps and any description are KEGG's general ones. This genome's genes are matched to them by orthology.

[Reaction sequence 1]
(1) D-Fructose 6-phosphate + D-Glyceraldehyde 3-phosphate <=> D-Erythrose 4-phosphate + D-Xylulose 5-phosphate (R01067, EC 2.2.1.1). Catalysed by transketolase: K1I41_07435, K1I41_07440.
(2) D-Erythrose 4-phosphate + D-Fructose 6-phosphate <=> Sedoheptulose 7-phosphate + D-Glyceraldehyde 3-phosphate. Sedoheptulose 7-phosphate + D-Glyceraldehyde 3-phosphate <=> D-Erythrose 4-phosphate + D-Fructose 6-phosphate (R08575, EC 2.2.1.2). Catalysed by transaldolase: fsa (K1I41_11180).
(3) Sedoheptulose 7-phosphate + D-Glyceraldehyde 3-phosphate <=> D-Ribose 5-phosphate + D-Xylulose 5-phosphate (R01641, EC 2.2.1.1). Catalysed by transketolase: K1I41_07435, K1I41_07440.
(4) D-Xylulose 5-phosphate <=> D-Ribulose 5-phosphate. D-Ribulose 5-phosphate <=> D-Xylulose 5-phosphate (R01529, EC 5.1.3.1). Catalysed by ribulose-phosphate 3-epimerase: rpe (K1I41_06215).
(5) D-Ribulose 5-phosphate <=> D-Ribose 5-phosphate. D-Ribose 5-phosphate <=> D-Ribulose 5-phosphate (R01056, EC 5.3.1.6). Catalysed by ribose 5-phosphate isomerase B: rpiB (K1I41_03915).

[Reaction sequence 2 (genes listed for only part of it)]
(1) beta-D-Glucose 6-phosphate => D-Glucono-1,5-lactone 6-phosphate. Reaction R02736 or R10907. No gene is listed for this step.
(2) D-Glucono-1,5-lactone 6-phosphate => 6-Phospho-D-gluconate. Reaction R02035. No gene is listed for this step.
(3) 6-Phospho-D-gluconate => D-Ribulose 5-phosphate. Reaction R01528 or R10221. No gene is listed for this step.
(4) D-Ribulose 5-phosphate <=> D-Xylulose 5-phosphate. Reaction R01529 (rpe), as in step 4 of reaction sequence 1.
(5) From the product of step 3: D-Ribulose 5-phosphate <=> D-Ribose 5-phosphate. Reaction R01056 (rpiB), as in step 5 of reaction sequence 1.
(6) D-Ribose 5-phosphate + D-Xylulose 5-phosphate <=> Sedoheptulose 7-phosphate + D-Glyceraldehyde 3-phosphate. Reaction R01641 (K1I41_07435, K1I41_07440), as in step 3 of reaction sequence 1.
(7) Sedoheptulose 7-phosphate + D-Glyceraldehyde 3-phosphate <=> D-Erythrose 4-phosphate + D-Fructose 6-phosphate. Reaction R08575 (fsa), as in step 2 of reaction sequence 1.
(8) D-Erythrose 4-phosphate + D-Xylulose 5-phosphate <=> D-Fructose 6-phosphate + D-Glyceraldehyde 3-phosphate. Reaction R01067 (K1I41_07435, K1I41_07440), as in step 1 of reaction sequence 1.
(9) D-Fructose 6-phosphate <=> alpha-D-Glucose 6-phosphate. alpha-D-Glucose 6-phosphate <=> D-Fructose 6-phosphate (R13199, EC 5.3.1.9). Catalysed by glucose-6-phosphate isomerase: pgi (K1I41_03105).
(10) alpha-D-Glucose 6-phosphate <=> beta-D-Glucose 6-phosphate (R02739, EC 5.3.1.9). Catalysed by glucose-6-phosphate isomerase: pgi.

[Reaction sequence 3 (genes listed for only part of it)]
(1) D-Ribulose 5-phosphate + Formaldehyde <=> D-arabino-Hex-3-ulose 6-phosphate. Reaction R05338. No gene is listed for this step.
(2) D-arabino-Hex-3-ulose 6-phosphate <=> D-Fructose 6-phosphate. Reaction R05339. No gene is listed for this step.
(3) D-Fructose 6-phosphate => D-Fructose 1,6-bisphosphate. ATP + D-Fructose 6-phosphate <=> ADP + D-Fructose 1,6-bisphosphate (R00756, EC 2.7.1.11). Catalysed by 6-phosphofructokinase 1: pfkA (K1I41_08790); 6-phosphofructokinase 2: K1I41_11965.
(4) D-Fructose 1,6-bisphosphate <=> D-Glyceraldehyde 3-phosphate. D-Fructose 1,6-bisphosphate <=> Glycerone phosphate + D-Glyceraldehyde 3-phosphate (R01068, EC 4.1.2.13). Catalysed by fructose-bisphosphate aldolase, class II: fbaA (K1I41_05960).

[Further reactions]
* D-Ribose 5-phosphate <=> 5-Phospho-alpha-D-ribose 1-diphosphate. ATP + D-Ribose 5-phosphate <=> AMP + 5-Phospho-alpha-D-ribose 1-diphosphate (R01049, EC 2.7.6.1). Catalysed by ribose-phosphate pyrophosphokinase: K1I41_04920.
* D-Fructose 1,6-bisphosphate => D-Fructose 6-phosphate. D-Fructose 1,6-bisphosphate + H2O <=> D-Fructose 6-phosphate + Orthophosphate (R00762, EC 3.1.3.11). Catalysed by fructose-1,6-bisphosphatase I: fbp (K1I41_02275).
* alpha-D-Glucose 6-phosphate <=> beta-D-Fructose 6-phosphate (R02740, EC 5.3.1.9). Catalysed by glucose-6-phosphate isomerase: pgi.
* alpha-D-Ribose 1-phosphate <=> D-Ribose 5-phosphate (R01057, EC 5.4.2.2). Catalysed by phosphoglucomutase: K1I41_11900.
* 2-Deoxy-D-ribose 5-phosphate <=> D-Glyceraldehyde 3-phosphate. 2-Deoxy-D-ribose 5-phosphate <=> D-Glyceraldehyde 3-phosphate + Acetaldehyde (R01066, EC 4.1.2.4). Catalysed by deoxyribose-phosphate aldolase: deoC (K1I41_05725).

The pathway described above: Pentose phosphate pathway - Flavobacterium litorale
KEGG pathway flo00030
Class: Metabolism > Carbohydrate metabolism

[Modules complete in this genome]
* PRPP biosynthesis, ribose-5P => PRPP (M00005)
* Pentose phosphate pathway, non-oxidative phase, fructose-6P => ribose-5P (M00007)
